Organism: Hydrogenovibrio marinus. Proteins placed by automatic annotation (unreviewed entries).

Sub-pathway: GDP-L-fucose from GDP-alpha-D-mannose
Step 2 of 2: GDP-L-fucose synthase (EC 1.1.1.271). Genes: fcl (EI16_10885, A0A066ZTE3)
  GDP-beta-L-fucose + NADP(+) = GDP-4-dehydro-alpha-D-rhamnose + NADPH + H(+) [RHEA:18885]

Pathway: GDP-L-fucose biosynthesis via de novo pathway (nucleotide-sugar biosynthesis) in Hydrogenovibrio marinus.
